1,4-dihydroxy-2-naphthoate biosynthesis in Agromyces ramosus

Class: Quinol/quinone metabolism. Proteins placed by automatic annotation (unreviewed entries).

Sub-pathway: 1,4-dihydroxy-2-naphthoate from chorismate
Step 2 of 7: 2-succinyl-5-enolpyruvyl-6-hydroxy-3-cyclohexene-1-carboxylic-acid synthase (EC 2.2.1.9). Genes: menD (EV187_1082, A0A4Q7MMA9)
  isochorismate + 2-oxoglutarate + H(+) = 5-enolpyruvoyl-6-hydroxy-2-succinyl-cyclohex-3-ene-1-carboxylate + CO2 [RHEA:25593]
Step 4 of 7: o-succinylbenzoate synthase (EC 4.2.1.113). Genes: menC (EV187_1090, A0A4Q7MK64)
  (1R,6R)-6-hydroxy-2-succinyl-cyclohexa-2,4-diene-1-carboxylate = 2-succinylbenzoate + H2O [RHEA:10196]
Step 6 of 7: 1,4-dihydroxy-2-naphthoyl-CoA synthase (EC 4.1.3.36). Genes: menB (EV187_1088, A0A4Q7MK68)
  2-succinylbenzoyl-CoA + H(+) = 1,4-dihydroxy-2-naphthoyl-CoA + H2O [RHEA:26562]

Not placed at a step:
Other members. Genes: EV187_0521 (A0A4Q7MIN4)
